Ubiquinone biosynthesis in Winogradskyella PG-2

Genome GCF_000828715.1 (Bacteroidota); 5 of 9 orthologous groups present.

- UbiA, 4-hydroxybenzoate polyprenyltransferase (COG0382; EC 2.5.1.39): WPG_RS05085 (WP_144374417.1, 297 aa), WPG_RS08750 (WP_045471396.1, 300 aa), WPG_RS13220 (WP_316929946.1, 309 aa)
- UbiH, 2-polyprenyl-6-methoxyphenol hydroxylase (COG0654; EC 1.14.13.240): WPG_RS10025 (WP_045472041.1, 466 aa)
- AarF, Probable protein kinase of UbiI (COG0661): WPG_RS13155 (WP_045473510.1, 436 aa)
- UbiG, 2-polyprenyl-6-hydroxyphenol methylase (COG2227; EC 2.1.1.222): WPG_RS06410 (WP_045470622.1, 285 aa), WPG_RS10045 (WP_045472050.1, 266 aa), WPG_RS11770 (WP_045472836.1, 226 aa), WPG_RS13715 (WP_045473715.1, 243 aa)
- COQ4, Ubiquinone biosynthesis protein COQ4 (COG5031; EC 4.1.1.130): WPG_RS11610 (WP_045472759.1, 173 aa)
Not found in this genome: UbiC (COG3161), UbiD (COG0043), UbiX (COG0163), COQ7 (COG2941)
